Organism: Marchantia polymorpha
Source: MapMan bin assignment (MapMan store resource 538)

Genes assigned to this bin (1):
- yp_009479599.1

MapMan bin: Photosynthesis > photophosphorylation > ATP synthase complex > membrane CF0 subcomplex > subunit b
Identifier: 1.1.9.1.2
Parent bin: Photosynthesis > photophosphorylation > ATP synthase complex > membrane CF0 subcomplex
